proanthocyanidins biosynthesis from flavanols

Organism: Malus domestica
Source: MdomesticaCyc enzyme list, placed on PMN pathways by enzyme name (computationally predicted pathway/genome database)

Identifier: PWY-641
Pathway class: Proanthocyanidin Biosynthesis
Linked pathways: an anthocyanidin -> anthocyanin biosynthesis; (2R,3S,4S)-leucocyanidin -> leucopelargonidin and leucocyanidin biosynthesis; (2R,3S,4S)-leucopelargonidin -> leucopelargonidin and leucocyanidin biosynthesis
Evidence in the reference record: experimental
References: PMID 12376625, 12368498, 11549766, 11283341

Summary (from the reference record of this pathway):
Proanthocyanin biosynthesis occurs in Arabidopsis mainly in the seed coat. Proanthocyanidin is a condensed tannin, or polymeric flavonol.

Reactions in order:
1. a (2R,3S,4S)-leucoanthocyanidin + 2-oxoglutarate + dioxygen => a (4S)- 2,3-dehydroflavan-3,4-diol + succinate + CO2 + H2O (EC 1.14.20.4; RXN-18348)
   enzyme: anthocyanidin synthase, encoded by MD01G1153600, MD02G1316300, MD03G1001100, MD06G1071600, MD07G1005600, MD07G1222600, MD09G1144700, MD12G1167900
2. a (4S)- 2,3-dehydroflavan-3,4-diol + H+ => an anthocyanidin with a 3-hydroxy group + H2O (RXN-18349; spontaneous)
3. an anthocyanidin with a 3-hydroxy group + 2 NAD(P)H + H+ => a (2R,3R)-flavan-3-ol + 2 NAD(P)+ (EC 1.3.1.77; RXN-10693)
   enzyme: anthocyanidin reductase, encoded by MD05G1335600, MD06G1103900, MD10G1311100, MD01G1077800, MD01G1077900
4. a (2R,3R)-flavan-3-ol + UDP-α-D-glucose => a (2R,3R)-flavan-3-ol-3'-O-glucoside + UDP + H+ (EC 2.4.1; RXN-17698)
   no enzyme is linked to this step in the database
5. a (2R,3S,4S)-leucoanthocyanidin + NADPH + H+ => a (2R,3S)-flavan-3-ol + NADP+ + H2O (EC 1.17.1.3; RXN-10692)
   enzyme: leucoanthocyanidin reductase, encoded by MD06G1211400, MD13G1046900, MD16G1048500
6. a (2R,3S)-flavan-3-ol + UDP-α-D-glucose => a (2R,3S)-flavan-3-ol-3'-O-glucoside + UDP + H+ (EC 2.4.1; RXN-17699)
   no enzyme is linked to this step in the database
7. a (2R,3R)-flavan-3-ol-3'-O-glucoside + a (2R,3S)-flavan-3-ol-3'-O-glucoside + dioxygen => a proanthocyanidin + 2 H2O + 2 β-D-glucopyranose (RXN-10691)
   no enzyme is linked to this step in the database
   follows step 4

Genes (16): MD01G1153600, MD02G1316300, MD03G1001100, MD06G1071600, MD07G1005600, MD07G1222600, MD09G1144700, MD12G1167900, MD05G1335600, MD06G1103900, MD10G1311100, MD01G1077800, MD01G1077900, MD06G1211400, MD13G1046900, MD16G1048500
